EMBL GEMs Streptomyces collinus Tu 365: Glycolysis / Gluconeogenesis
Organism: Streptomyces collinus Tu 365
21 reactions and 38 genes.
The model file names no subsystems; reactions are grouped by the subsystem or pathway that their identifiers have in BiGG, VMH, KEGG or MetaCyc, so a group may be only a fragment of its pathway.

1. Alcohol dehydrogenase (ethanol, NADP), EC 1.1.1.1, 1.1.1.184, 1.1.1.2
   Ethanol + Nicotinamide adenine dinucleotide phosphate <=> Acetaldehyde + H+ + Nicotinamide adenine dinucleotide phosphate - reduced  (cytosol)
   Genes: WP_020937603.1 or WP_020941880.1

2. Enolase, EC 4.2.1.11
   D-Glycerate 2-phosphate <=> H2O + Phosphoenolpyruvate  (cytosol)
   Genes: WP_043475700.1

3. Pyruvate kinase, EC 2.7.1.40
   ADP + H+ + Phosphoenolpyruvate => ATP + Pyruvate  (cytosol)
   Genes: WP_020939396.1 or WP_020939791.1

4. L-lactate dehydrogenase, EC 1.1.1.27
   L-Lactate + Nicotinamide adenine dinucleotide <=> H+ + Nicotinamide adenine dinucleotide - reduced + Pyruvate  (cytosol)
   Genes: WP_020943734.1

5. Phosphoenolpyruvate synthase, EC 2.7.9.2
   ATP + H2O + Pyruvate => AMP + 2 H+ + Phosphoenolpyruvate + Phosphate  (cytosol)
   Genes: WP_020943637.1

6. Fructose-bisphosphate aldolase, EC 4.1.2.13
   D-Fructose 1,6-bisphosphate <=> Dihydroxyacetone phosphate + Glyceraldehyde 3-phosphate  (cytosol)
   Genes: WP_020938399.1 or WP_020941273.1

7. Triose-phosphate isomerase, EC 5.3.1.1
   Dihydroxyacetone phosphate <=> Glyceraldehyde 3-phosphate  (cytosol)
   Genes: WP_020939322.1 or WP_020939323.1

8. Glyceraldehyde-3-phosphate dehydrogenase, EC 1.2.1.59
   Glyceraldehyde 3-phosphate + Nicotinamide adenine dinucleotide + Phosphate <=> 3-Phospho-D-glyceroyl phosphate + H+ + Nicotinamide adenine dinucleotide - reduced  (cytosol)
   Genes: WP_020938352.1 or WP_020939324.1 or WP_020943148.1 or WP_043474700.1

9. Phosphoglycerate kinase, EC 2.7.2.3
   3-Phospho-D-glycerate + ATP <=> 3-Phospho-D-glyceroyl phosphate + ADP  (cytosol)
   Genes: WP_020939323.1

10. Fructose-bisphosphatase, EC 3.1.3.11
   D-Fructose 1,6-bisphosphate + H2O => D-Fructose 6-phosphate + Phosphate  (cytosol)
   Genes: WP_020941969.1 or WP_020942148.1

11. Glucose-6-phosphate isomerase, EC 5.3.1.9
   D-Glucose 6-phosphate <=> D-Fructose 6-phosphate  (cytosol)
   Genes: WP_020939320.1

12. Glycine-cleavage complex, EC 1.8.1.4
   Nicotinamide adenine dinucleotide + Dihydrolipolprotein => H+ + Nicotinamide adenine dinucleotide - reduced + Lipoylprotein  (cytosol)
   Genes: WP_020941859.1 and WP_020943632.1

13. PEPCK re, EC 4.1.1.32
   GTP + Oxaloacetate => CO2 + GDP + Phosphoenolpyruvate  (cytosol)
   Genes: WP_020941908.1

14. Phosphoglycerate mutase, EC 5.4.2.12
   D-Glycerate 2-phosphate <=> 3-Phospho-D-glycerate  (cytosol)
   Genes: WP_020939704.1 or WP_020940844.1 or WP_020941523.1 or WP_020941839.1

15. Glucose-6-phosphate phosphatase, EC 3.1.3.9
   D-Glucose 6-phosphate + H2O => D-Glucose + Phosphate  (cytosol)
   Genes: WP_020943419.1

16. Hexokinase (D-glucose:ATP), EC 2.7.1.2
   ATP + D-Glucose => ADP + D-Glucose 6-phosphate + H+  (cytosol)
   Genes: WP_020937830.1 or WP_020938418.1 or WP_020939526.1 or WP_043479271.1 or WP_078614737.1

17. 1,4-alpha-glucan branching enzyme (glycogen -> bglycogen), EC 2.4.1.18
   Glycogen => Branching glycogen  (cytosol)
   Genes: WP_020942331.1

18. Glycogen debranching enzyme (bglycogen -> glycogen), EC 2.4.1.18
   Branching glycogen => Glycogen  (cytosol)
   Genes: WP_020938137.1 or WP_043479105.1

19. Glycogen phosphorylase
   Glycogen + Phosphate => D-Glucose 1-phosphate  (cytosol)
   Genes: WP_020942335.1

20. Glucose-1-phosphate adenylyltransferase, EC 2.7.7.27
   ATP + D-Glucose 1-phosphate + H+ => ADPglucose + Diphosphate  (cytosol)
   Genes: WP_020940584.1 or WP_020943565.1

21. Glycogen synthase (ADPGlc), EC 2.4.1.21
   ADPglucose => ADP + Glycogen + H+  (cytosol)
   Genes: WP_020939578.1

Genes: WP_020937603.1, WP_020941880.1, WP_043475700.1, WP_020938399.1, WP_020941273.1, WP_020941969.1, WP_020942148.1, WP_020943419.1, WP_020938352.1, WP_020939324.1, WP_020943148.1, WP_043474700.1, WP_020941859.1, WP_020943632.1, WP_020942331.1, WP_020942335.1, WP_020939578.1, WP_020938137.1, WP_043479105.1, WP_020940584.1, WP_020943565.1, WP_020937830.1, WP_020938418.1, WP_020939526.1, WP_043479271.1, WP_078614737.1, WP_020943734.1, WP_020941908.1, WP_020939320.1, WP_020939323.1, WP_020939704.1, WP_020940844.1, WP_020941523.1, WP_020941839.1, WP_020943637.1, WP_020939396.1, WP_020939791.1, WP_020939322.1